# Carbon fixation in photosynthetic organisms - Xanthomonas sontii
KEGG pathway xso00710
Organism: Xanthomonas sontii (Prokaryotes > Bacteria > other Gammaproteobacteria > Xanthomonas)
Derived from the reference map by orthology, which does not show that the pathway is active here.
Only part of this genome's gene assignments is listed here.
Class: Metabolism > Energy metabolism

Reductive pentose phosphate cycle (Calvin cycle) (module M00165, partly present)
1. CO2 + D-Ribulose 1,5-bisphosphate => 3-Phospho-D-glycerate. Reaction R00024.
2. 3-Phospho-D-glycerate => 3-Phospho-D-glyceroyl phosphate. Reaction R01512.
3. 3-Phospho-D-glyceroyl phosphate => D-Glyceraldehyde 3-phosphate. D-Glyceraldehyde 3-phosphate + Orthophosphate + NAD+ <=> 3-Phospho-D-glyceroyl phosphate + NADH + H+ (R01061, EC 1.2.1.12). Catalysed by glyceraldehyde 3-phosphate dehydrogenase (phosphorylating): gap (RAB70_08690).
4. D-Glyceraldehyde 3-phosphate <=> Glycerone phosphate (R01015, EC 5.3.1.1). Catalysed by triosephosphate isomerase (TIM): tpiA (RAB70_17075).
5. D-Glyceraldehyde 3-phosphate + Glycerone phosphate => D-Fructose 1,6-bisphosphate. Reaction R01068.
6. D-Fructose 1,6-bisphosphate => D-Fructose 6-phosphate. Reaction R00762.
7. D-Fructose 6-phosphate + D-Glyceraldehyde 3-phosphate <=> D-Erythrose 4-phosphate + D-Xylulose 5-phosphate (R01067, EC 2.2.1.1). Catalysed by transketolase: tkt (RAB70_08560).
8. D-Erythrose 4-phosphate + Glycerone phosphate => Sedoheptulose 1,7-bisphosphate. Reaction R01829.
9. From the product of step 7: D-Erythrose 4-phosphate + D-Fructose 6-phosphate => Sedoheptulose 7-phosphate + D-Glyceraldehyde 3-phosphate. Sedoheptulose 7-phosphate + D-Glyceraldehyde 3-phosphate <=> D-Erythrose 4-phosphate + D-Fructose 6-phosphate (R08575, EC 2.2.1.2). Catalysed by transaldolase: tal (RAB70_20430).
10. From the product of step 8: Sedoheptulose 1,7-bisphosphate => Sedoheptulose 7-phosphate. Reaction R01845.
11. Sedoheptulose 7-phosphate + D-Glyceraldehyde 3-phosphate <=> D-Ribose 5-phosphate + D-Xylulose 5-phosphate (R01641, EC 2.2.1.1). Catalysed by transketolase: tkt.
12. D-Ribose 5-phosphate <=> D-Ribulose 5-phosphate (R01056, EC 5.3.1.6). Catalysed by ribose 5-phosphate isomerase A: rpiA (RAB70_08305).
13. From the product of step 11: D-Xylulose 5-phosphate => D-Ribulose 5-phosphate. D-Ribulose 5-phosphate <=> D-Xylulose 5-phosphate (R01529, EC 5.1.3.1). Catalysed by ribulose-phosphate 3-epimerase: rpe (RAB70_01770).
14. D-Ribulose 5-phosphate => D-Ribulose 1,5-bisphosphate. Reaction R01523.

Further reactions
* Phosphoenolpyruvate => Oxaloacetate. Orthophosphate + Oxaloacetate <=> H2O + Phosphoenolpyruvate + CO2 (R00345, EC 4.1.1.31). Catalysed by phosphoenolpyruvate carboxylase: ppc (RAB70_20810).
